Pathway: Non-alcoholic fatty liver disease - Rattus norvegicus (rat)
KEGG pathway rno04932
Organism: Rattus norvegicus (rat) (Eukaryotes > Animals > Mammals > Rodents)
The steps and any description are KEGG's general ones. This genome's genes are matched to them by orthology.
Class: Human Diseases > Endocrine and metabolic disease

Non-alcoholic fatty liver disease (NAFLD) represents a spectrum ranging from simple steatosis to more severe steatohepatitis with hepatic inflammation and fibrosis, known as nonalcoholic steatohepatitis (NASH). NASH may further lead to cirrhosis and hepatocellular carcinoma (HCC). This map shows a stage-dependent progression of NAFLD. In the first stage of NAFLD, excess lipid accumulation has been demonstrated. The main cause is the induction of insulin resistance, which leads to a defect in insulin suppression of free fatty acids (FAAs) disposal. In addition, two transcription factors, SREBP-1c and PPAR-alpha, activate key enzymes of lipogenesis and increase the synthesis of FAAs in liver. In the second stage, as a consequence of the progression to NASH, the production of reactive oxygen species (ROS) is enhanced due to oxidation stress through mitochondrial beta-oxidation of fatty acids and endoplamic reticulum (ER) stress, leading to lipid peroxidation. The lipid peroxidation can further cause the production of cytokines (Fas ligand, TNF-alpha, IL-8 and TGF), promoting cell death, inflammation and fibrosis. The activation of JNK, which is induced by ER stress, TNF-alpha and FAAs, is also associated with NAFLD progression. Increased JNK promotes cytokine production and initiation of HCC.

Interactions and regulation (reference wiring, genes placed by orthology)
Tnf activates Tnfrsf1a.
Tnfrsf1a indirectly activates Nfkb1/Rela.
Nfkb1/Rela induces expression of Il6.
Il6 activates Il6r.
Il6r indirectly induces expression of Socs3.
Socs3 inhibits Irs1/Irs2.
Irs1/Irs2 activates Pik3ca group (Pik3ca, Pik3cd, Pik3cb, Pik3r1, Pik3r2, Pik3r3, 134484121 [PIK3CA_B_D]).
Pik3ca group indirectly activates Akt1/Akt2/Akt3.
Akt1/Akt2/Akt3 inhibits Gsk3a/Gsk3b by phosphorylation.
Ins1/Ins2 activates Insr.
Insr activates Irs1/Irs2.
Lep activates Lepr.
Lepr indirectly activates Prkaa1 group (Prkaa1, Prkaa2, Prkab2, Prkab1, Prkag1, Prkag3, Prkag2).
D-Glucose activates Mlxipl/Mlxip/Mlx.
Mlxipl/Mlxip/Mlx induces expression of Pklr.
Nr1h3 binds Rxra.
The complex of Nr1h3 + Rxra induces expression of Srebf1.
Adipoq activates Adipor1/Adipor2.
Adipoq indirectly activates Ppara.
Adipor1/Adipor2 indirectly activates Prkaa1 group.
Ppara binds Rxra.
Fatty acid indirectly activates Ppara, Cdc42, Rac1, Tnf, Ern1 and Eif2ak3.
Fatty acid activates Faslg.
Tnf indirectly activates Mapk8/Mapk10/Mapk9.
Mapk8/Mapk10/Mapk9 activates Itch by phosphorylation.
Itch indirectly activates Casp8.
Casp8 activates Bid.
Bid indirectly activates Cycs group (Cycs, Cyct, Cycsl3, Cycsl1, Cycsl2, 120099910 [CYC]).
Cycs group indirectly activates Casp3 and Casp7.
Rac1 activates Map3k11.
Map3k11 indirectly activates Mapk8/Mapk10/Mapk9.
Mapk8/Mapk10/Mapk9 activates Fos/Jun.
Cdc42 activates Map3k11.
Eif2ak3 phosphorylates Eif2s1.
Eif2s1 activates Atf4.
Atf4 activates Ddit3.
Ddit3 activates Bcl2l11.
Bcl2l11 activates Bax/Bax-ps1/Bax-ps2.
Ern1 activates Traf2 and Xbp1.
Xbp1 induces expression of Cebpa.
Traf2 activates Map3k5 and Ikbkb.
Map3k5 activates Mapk8/Mapk10/Mapk9.
Ikbkb activates Nfkb1/Rela.
Nfkb1/Rela induces expression of Il1a/Il1b and Tnf.
Faslg activates Fas.
Fas indirectly activates Casp8.

Genes
Cox7c (100188937): cytochrome c oxidase subunit 7C, mitochondrial [K02272]
Cox7cl1 (100360357): cytochrome c oxidase subunit 7C, mitochondrial-like [K02272]
100361008: cytochrome c oxidase subunit 5a [K02264]
Ndufb4l4 (100361934): NADH dehydrogenase [ubiquinone] 1 beta subcomplex subunit 4-like [K03960]
Cox7b2 (100361960): cytochrome c oxidase subunit 7B, mitochondrial [K02271]
Coxfa4l2 (100362331): NADH dehydrogenase [ubiquinone] 1 alpha subcomplex subunit 4-like 2 [K03948]
Uqcr11l1 (100362798): cytochrome b-c1 complex subunit 10-like [K00420]
Ndufa13 (100911483): NADH dehydrogenase [ubiquinone] 1 alpha subcomplex subunit 13 [K11353]
Ndufb1 (100912357): nADH dehydrogenase [ubiquinone] 1 beta subcomplex subunit 1 [K03957]
Ndufb3l1 (103690609): NADH dehydrogenase [ubiquinone] 1 beta subcomplex subunit 3-like [K03959]
Ndufb4l5 (103691107): NADH dehydrogenase [ubiquinone] 1 beta subcomplex subunit 4-like [K03960]
Ndufb3l2 (103691697): NADH dehydrogenase [ubiquinone] 1 beta subcomplex subunit 3-like [K03959]
Uqcrbl2 (103693740): cytochrome b-c1 complex subunit 7-like [K00417]
Ndufb3l3 (103694107): NADH dehydrogenase [ubiquinone] 1 beta subcomplex subunit 3-like [K03959]
Mapk8 (116554): mitogen-activated protein kinase 8 [K04440; EC 2.7.11.24]
120094308: NADH dehydrogenase (ubiquinone) 1 beta subcomplex subunit 4 [K03960]
120095266: cytochrome c oxidase subunit 7c [K02272]
120097699: ubiquinol-cytochrome c reductase subunit 10 [K00420]
120098258: cytochrome c oxidase subunit 6c [K02268]
120098318: NADH dehydrogenase (ubiquinone) 1 beta subcomplex subunit 3 [K03959]
120099907: NADH dehydrogenase (ubiquinone) 1 alpha subcomplex subunit 2 [K03946]
120099910: cytochrome c [K08738]
120101567: NADH dehydrogenase (ubiquinone) 1 alpha subcomplex subunit 7 [K03951]
120103152: cytochrome c oxidase subunit 6b [K02267]
134484121: LOW QUALITY PROTEIN: phosphatidylinositol 4,5-bisphosphate 3-kinase catalytic subunit alpha isoform-like [K00922; EC 2.7.1.153]
Sdha (157074): succinate dehydrogenase [ubiquinone] flavoprotein subunit, mitochondrial precursor [K00234; EC 1.3.5.1]
Pik3ca (170911): phosphatidylinositol 4,5-bisphosphate 3-kinase catalytic subunit alpha isoform [K00922; EC 2.7.1.153]
Mlxipl (171078): carbohydrate-responsive element-binding protein isoform 2 [K09113]
Cox8a (171335): cytochrome c oxidase subunit 8A, mitochondrial precursor [K02273]
Akt1 (24185): RAC-alpha serine/threonine-protein kinase [K04456; EC 2.7.11.1]
Cebpa (24252): CCAAT/enhancer-binding protein alpha isoform a [K09055]
Il1a (24493): interleukin-1 alpha [K04383]
Il1b (24494): interleukin-1 beta [K04519]
Il6 (24498): interleukin-6 precursor [K05405]
Il6r (24499): interleukin-6 receptor subunit alpha precursor [K05055]
Ins1 (24505): insulin-1 preproprotein [K04526]
Ins2 (24506): insulin-2 preproprotein [K04526]
Jun (24516): transcription factor AP-1 [K04448]
Lepr (24536): leptin receptor precursor [K05062]
Fas (246097): tumor necrosis factor receptor superfamily member 6 precursor [K04390]
Adipoq (246253): adiponectin precursor [K07296]
Pklr (24651): pyruvate kinase PKLR [K12406; EC 2.7.1.40]
Tnf (24835): tumor necrosis factor [K03156]
Bax (24887): apoptosis regulator BAX [K02159]
Insr (24954): insulin receptor preproprotein [K04527; EC 2.7.10.1]
Cyp2e1 (25086): cytochrome P450 2E1 [K07415; EC 1.14.14.-]
Akt2 (25233): RAC-beta serine/threonine-protein kinase [K04456; EC 2.7.11.1]
Cox8b (25250): cytochrome c oxidase subunit 8B, mitochondrial precursor [K02273]
Rxra (25271): retinoic acid receptor RXR-alpha [K08524]
Mapk10 (25272): mitogen-activated protein kinase 10 isoform 2 [K04440; EC 2.7.11.24]
Cox6a2 (25278): cytochrome c oxidase subunit 6A2, mitochondrial precursor [K02266]
Cox6a1 (25282): cytochrome c oxidase subunit 6A1, mitochondrial precursor [K02266]
Cox5a (252934): cytochrome c oxidase subunit 5A, mitochondrial precursor [K02264]
Cycs (25309): cytochrome c, somatic [K08738]
Cyct (25310): cytochrome c, testis-specific [K08738]
Faslg (25385): tumor necrosis factor ligand superfamily member 6 [K04389]
Casp3 (25402): caspase-3 [K02187; EC 3.4.22.56]
Irs1 (25467): insulin receptor substrate 1 [K16172]
Ndufa5 (25488): NADH dehydrogenase [ubiquinone] 1 alpha subcomplex subunit 5 [K03949]
Pik3r1 (25513): phosphatidylinositol 3-kinase regulatory subunit alpha [K02649]
Prkag1 (25520): 5'-AMP-activated protein kinase subunit gamma-1 [K07200]
Lep (25608): leptin precursor [K05424]
Tnfrsf1a (25625): tumor necrosis factor receptor superfamily member 1A precursor [K03158]
Pparg (25664): peroxisome proliferator-activated receptor gamma isoform 1 [K08530]
Ppara (25747): peroxisome proliferator-activated receptor alpha [K07294]
mt-Cytb (26192): cytochrome b [K00412]
mt-Co1 (26195): cytochrome c oxidase subunit I [K02256; EC 7.1.1.9]
mt-Co2 (26198): cytochrome c oxidase subunit II [K02261]
mt-Co3 (26204): cytochrome c oxidase subunit III [K02262]
Ndufb4 (288088): NADH dehydrogenase [ubiquinone] 1 beta subcomplex subunit 4 [K03960]
Adipor1 (289036): adiponectin receptor protein 1 [K07297]
Sdhc (289217): succinate dehydrogenase cytochrome b560 subunit, mitochondrial [K00236]
Ndufs2 (289218): NADH dehydrogenase [ubiquinone] iron-sulfur protein 2, mitochondrial precursor [K03935; EC 7.1.1.2]
Xbp1 (289754): X-box-binding protein 1 isoform XBP1(U) [K09027]
Cycsl3 (290019): cytochrome c, somatic-like [K08738]
Uqcrfs1 (291103): cytochrome b-c1 complex subunit Rieske, mitochondrial [K00411; EC 7.1.1.8]
Ndufa2 (291660): NADH dehydrogenase [ubiquinone] 1 alpha subcomplex subunit 2 [K03946]
Ndufc2 (293130): NADH dehydrogenase [ubiquinone] 1 subunit C2 [K03968]
Uqcrc2 (293448): cytochrome b-c1 complex subunit 2, mitochondrial precursor [K00415]
Ndufab1 (293453): acyl carrier protein, mitochondrial [K03955]
Ndufs8 (293652): NADH dehydrogenase [ubiquinone] iron-sulfur protein 8, mitochondrial [K03941; EC 7.1.1.2]
Ndufv1 (293655): NADH dehydrogenase [ubiquinone] flavoprotein 1, mitochondrial [K03942; EC 7.1.1.2]
Irs2 (29376): insulin receptor substrate 2 [K07187]
Ndufb8 (293991): NADH dehydrogenase [ubiquinone] 1 beta subcomplex subunit 8, mitochondrial [K03964]
Akt3 (29414): RAC-gamma serine/threonine-protein kinase [K04456; EC 2.7.11.1]
Cox4i1 (29445): cytochrome c oxidase subunit 4 isoform 1, mitochondrial precursor [K02263]
Ddit3 (29467): DNA damage-inducible transcript 3 protein [K04452]
Ndufb5 (294964): NADH dehydrogenase [ubiquinone] 1 beta subcomplex subunit 5, mitochondrial [K03961]
Cox7a2 (29507): cytochrome c oxidase subunit 7A2, mitochondrial precursor [K02270]
Mapk13 (29513): mitogen-activated protein kinase 13 [K04441; EC 2.7.11.24]
Ndufs3 (295923): NADH dehydrogenase [ubiquinone] iron-sulfur protein 3, mitochondrial [K03936; EC 7.1.1.2]
Ndufa8 (296658): NADH dehydrogenase [ubiquinone] 1 alpha subcomplex subunit 8 [K03952]
Eif2ak3 (29702): eukaryotic translation initiation factor 2-alpha kinase 3 precursor [K08860; EC 2.7.11.1]
Pik3r2 (29741): phosphatidylinositol 3-kinase regulatory subunit beta [K02649]
Ndufb6 (297990): NADH dehydrogenase [ubiquinone] 1 beta subcomplex subunit 6 [K03962]
Sdhb (298596): succinate dehydrogenase [ubiquinone] iron-sulfur subunit, mitochondrial precursor [K00235; EC 1.3.5.1]
Cox7a2l (298762): cytochrome c oxidase subunit 7A2 like [K02270]
Ndufb11 (299310): NADH dehydrogenase [ubiquinone] 1 beta subcomplex subunit 11, mitochondrial [K11351]
Ndufa7 (299643): NADH dehydrogenase [ubiquinone] 1 alpha subcomplex subunit 7 [K03951]
Ndufa12 (299739): NADH dehydrogenase [ubiquinone] 1 alpha subcomplex subunit 12 [K11352]
Ndufb9 (299954): NADH dehydrogenase [ubiquinone] 1 beta subcomplex subunit 9 [K03965]
Cyc1 (300047): cytochrome c-1 [K00413]
Uqcrc1 (301011): cytochrome b-c1 complex subunit 1, mitochondrial precursor [K00414]
Ndufa11 (301123): NADH dehydrogenase [ubiquinone] 1 alpha subcomplex subunit 11 [K03956]
Ndufb3 (301427): NADH dehydrogenase [ubiquinone] 1 beta subcomplex subunit 3 [K03959]
Ndufs1 (301458): NADH-ubiquinone oxidoreductase 75 kDa subunit, mitochondrial precursor [K03934; EC 7.1.1.2]
Prkag3 (301518): 5'-AMP-activated protein kinase subunit gamma-3 [K07200]
Cox7b (303393): cytochrome c oxidase subunit 7B, mitochondrial precursor [K02271]
Mlxip (304479): MLX interacting protein [K09113]
Rela (309165): transcription factor p65 [K04735]
Map3k11 (309168): mitogen-activated protein kinase kinase kinase 11 [K04419; EC 2.7.11.25]
Itch (311567): E3 ubiquitin-protein ligase Itchy homolog [K05632; EC 2.3.2.26]
Traf2 (311786): TNF receptor-associated factor 2 [K03173; EC 2.3.2.27]
Adipor2 (312670): adiponectin receptor protein 2 [K07297]
Fos (314322): proto-oncogene c-Fos [K04379]
Ndufa6 (315167): NADH dehydrogenase [ubiquinone] 1 alpha subcomplex subunit 6 [K03950]
Ndufa10l1 (316632): NADH dehydrogenase (ubiquinone) 1 alpha subcomplex 10-like [K03954]
Cox8c (360229): cytochrome c oxidase subunit 8C, mitochondrial [K02273]
Mlx (360631): max-like protein X [K09113]
Ndufb7 (361385): NADH dehydrogenase [ubiquinone] 1 beta subcomplex subunit 7 [K03963]
Ndufb2 (362344): NADH dehydrogenase [ubiquinone] 1 beta subcomplex subunit 2, mitochondrial [K03958]
Ndufa9 (362440): NADH dehydrogenase [ubiquinone] 1 alpha subcomplex subunit 9, mitochondrial [K03953]
Ndufs5 (362588): NADH dehydrogenase [ubiquinone] iron-sulfur protein 5 [K03938]
Ndufs7 (362837): NADH dehydrogenase [ubiquinone] iron-sulfur protein 7, mitochondrial [K03940; EC 7.1.1.2]
Uqcrb (362897): cytochrome b-c1 complex subunit 7 [K00417]
Sdhd (363061): succinate dehydrogenase [ubiquinone] cytochrome b small subunit, mitochondrial [K00237]
Ndufa1 (363441): NADH dehydrogenase [ubiquinone] 1 alpha subcomplex subunit 1 [K03945]
Rac1 (363875): ras-related C3 botulinum toxin substrate 1 [K04392]
Map3k5 (365057): mitogen-activated protein kinase kinase kinase 5 [K04426; EC 2.7.11.25]
Uqcrh (366448): cytochrome b-c1 complex subunit 6, mitochondrial [K00416]
Pik3cd (366508): phosphatidylinositol 4,5-bisphosphate 3-kinase catalytic subunit delta isoform [K00922; EC 2.7.1.153]
Bax-ps1 (367149): apoptosis regulator BAX-like [K02159]
Prkag2 (373545): 5'-AMP-activated protein kinase subunit gamma-2 [K07200]
Uqcrq (497902): cytochrome b-c1 complex subunit 8 [K00418]
Ern1 (498013): serine/threonine-protein kinase/endoribonuclease IRE1 [K08852; EC 2.7.11.1, 3.1.26.-]
Ndufb4l3 (499131): similar to NADH:ubiquinone oxidoreductase B15 subunit [K03960]
Ndufs4 (499529): NADH dehydrogenase [ubiquinone] iron-sulfur protein 4, mitochondrial precursor [K03937]
Ndufb4l1 (501886): NADH dehydrogenase [ubiquinone] 1 beta subcomplex subunit 4-like [K03960]
Mapk9 (50658): mitogen-activated protein kinase 9 isoform 2 [K04440; EC 2.7.11.24]
Gsk3a (50686): glycogen synthase kinase-3 alpha [K08822; EC 2.7.11.26]
Eif2s1 (54318): eukaryotic translation initiation factor 2 subunit 1 [K03237]
Cox6c (54322): cytochrome c oxidase subunit 6C-2 [K02268]
Nr1h3 (58852): oxysterols receptor LXR-alpha [K08536]
Tgfb1 (59086): transforming growth factor beta-1 proprotein precursor [K13375]
Mapk12 (60352): mitogen-activated protein kinase 12 [K04441; EC 2.7.11.24]
Pik3r3 (60664): phosphatidylinositol 3-kinase regulatory subunit gamma [K02649]
Casp7 (64026): caspase-7 [K04397; EC 3.4.22.60]
Casp8 (64044): caspase-8 [K04398; EC 3.4.22.61]
Cdc42 (64465): cell division control protein 42 homolog [K04393]
Ndufv3 (64539): NADH dehydrogenase [ubiquinone] flavoprotein 3, mitochondrial isoform 2 [K03944]
Bcl2l11 (64547): bcl-2-like protein 11 [K16341]
Prkab2 (64562): 5'-AMP-activated protein kinase subunit beta-2 [K07199]
Bid (64625): BH3-interacting domain death agonist [K04726]
Prkaa1 (65248): 5'-AMP-activated protein kinase catalytic subunit alpha-1 [K07198; EC 2.7.11.31]
Cox6b2 (654441): cytochrome c oxidase subunit 6B2 [K02267]
Ndufa10 (678759): NADH dehydrogenase [ubiquinone] 1 alpha subcomplex subunit 10, mitochondrial precursor [K03954]
Ndufs6 (679739): NADH dehydrogenase [ubiquinone] iron-sulfur protein 6 [K03939]
Cycsl1 (679794): cytochrome c, somatic-like [K08738]
Coxfa4 (681024): cytochrome c oxidase subunit NDUFA4 [K03948]
Bax-ps2 (681314): apoptosis regulator BAX-like [K02159]
Ndufb10 (681418): NADH dehydrogenase [ubiquinone] 1 beta subcomplex subunit 10 [K03966]
Uqcr10 (685322): ubiquinol-cytochrome c reductase complex 7.2kDa protein [K00419]
Uqcrbl1 (685596): cytochrome b-c1 complex subunit 7-like [K00417]
Cox7a1 (687508): cytochrome c oxidase subunit 7A1 [K02270]
Cox7a2-ps2 (688386): cytochrome c oxidase subunit 7A2, mitochondrial [K02270]
Cox6b1 (688869): cytochrome c oxidase subunit 6B1 [K02267]
Mapk11 (689314): mitogen-activated protein kinase 11 [K04441; EC 2.7.11.24]
Ndufc1 (689938): NADH dehydrogenase [ubiquinone] 1 subunit C1, mitochondrial [K03967]
Cycsl2 (690675): cytochrome c, somatic-like [K08738]
Uqcr11 (690848): ubiquinol-cytochrome c reductase, complex III subunit XI [K00420]
Ndufa3 (691001): NADH dehydrogenase [ubiquinone] 1 alpha subcomplex subunit 3 [K03947]
Srebf1 (78968): sterol regulatory element-binding protein 1 isoform 1 precursor [K07197]
Prkaa2 (78975): 5'-AMP-activated protein kinase catalytic subunit alpha-2 [K07198; EC 2.7.11.31]
Atf4 (79255): cyclic AMP-dependent transcription factor ATF-4 [K04374]
Mapk14 (81649): mitogen-activated protein kinase 14 [K04441; EC 2.7.11.24]
Ndufv2 (81728): NADH dehydrogenase [ubiquinone] flavoprotein 2, mitochondrial precursor [K03943; EC 7.1.1.2]
Nfkb1 (81736): nuclear factor NF-kappa-B p105 subunit [K02580]
Prkab1 (83803): 5'-AMP-activated protein kinase subunit beta-1 [K07199]
Gsk3b (84027): glycogen synthase kinase-3 beta [K03083; EC 2.7.11.26]
Ikbkb (84351): inhibitor of nuclear factor kappa-B kinase subunit beta [K07209; EC 2.7.11.10]
Cox4i2 (84683): cytochrome c oxidase subunit 4 isoform 2, mitochondrial isoform 2 precursor [K02263]
Pik3cb (85243): phosphatidylinositol 4,5-bisphosphate 3-kinase catalytic subunit beta isoform [K00922; EC 2.7.1.153]
Socs3 (89829): suppressor of cytokine signaling 3 [K04696]
Cox5b (94194): cytochrome c oxidase subunit 5B, mitochondrial precursor [K02265]

Compounds on the reference map, across all species
D-Glucose; Fatty acid

Diseases
Non-alcoholic fatty liver disease (H01333)

Related pathways
Fatty acid biosynthesis; Oxidative phosphorylation; PPAR signaling pathway; Protein processing in endoplasmic reticulum; PI3K-Akt signaling pathway; Apoptosis; TNF signaling pathway; Adipocytokine signaling pathway; Type II diabetes mellitus

References
Naik A et al. Genomic aspects of NAFLD pathogenesis. Genomics 102:84-95 (2013) doi:10.1016/j.ygeno.2013.03.007
Malaguarnera M et al. Molecular mechanisms involved in NAFLD progression. J Mol Med (Berl) 87:679-95 (2009) doi:10.1007/s00109-009-0464-1
Seki E et al. A liver full of JNK: signaling in regulation of cell function and disease pathogenesis, and clinical approaches. Gastroenterology 143:307-20 (2012) doi:10.1053/j.gastro.2012.06.004
Tilg H and Moschen AR. Evolution of inflammation in nonalcoholic fatty liver disease: the multiple parallel hits hypothesis. Hepatology 52:1836-46 (2010) doi:10.1002/hep.24001
Larter CZ and Farrell GC. Insulin resistance, adiponectin, cytokines in NASH: Which is the best target to treat? J Hepatol 44:253-61 (2006) doi:10.1016/j.jhep.2005.11.030
Farrell GC et al. NASH is an Inflammatory Disorder: Pathogenic, Prognostic and Therapeutic Implications. Gut Liver 6:149-71 (2012) doi:10.5009/gnl.2012.6.2.149
Shapiro H et al. The therapeutic potential of long-chain omega-3 fatty acids in nonalcoholic fatty liver disease. Clin Nutr 30:6-19 (2011) doi:10.1016/j.clnu.2010.06.001
Hotamisligil GS. Endoplasmic reticulum stress and the inflammatory basis of metabolic disease. Cell 140:900-17 (2010) doi:10.1016/j.cell.2010.02.034
Parekh S and Anania FA. Abnormal lipid and glucose metabolism in obesity: implications for nonalcoholic fatty liver disease. Gastroenterology 132:2191-207 (2007) doi:10.1053/j.gastro.2007.03.055
Schattenberg JM et al. JNK1 but not JNK2 promotes the development of steatohepatitis in mice. Hepatology 43:163-72 (2006) doi:10.1002/hep.20999
Leung TM and Nieto N. CYP2E1 and oxidant stress in alcoholic and non-alcoholic fatty liver disease. J Hepatol 58:395-8 (2013) doi:10.1016/j.jhep.2012.08.018
Zafrani ES. Non-alcoholic fatty liver disease: an emerging pathological spectrum. Virchows Arch 444:3-12 (2004) doi:10.1007/s00428-003-0943-7
Feldstein AE et al. Hepatocyte apoptosis and fas expression are prominent features of human nonalcoholic steatohepatitis. Gastroenterology 125:437-43 (2003) doi:10.1016/S0016-5085(03)00907-7
Begriche K et al. Mitochondrial dysfunction in NASH: causes, consequences and possible means to prevent it. Mitochondrion 6:1-28 (2006) doi:10.1016/j.mito.2005.10.004
Leonarduzzi G et al. The lipid peroxidation end product 4-hydroxy-2,3-nonenal up-regulates transforming growth factor beta1 expression in the macrophage lineage: a link between oxidative injury and fibrosclerosis. FASEB J 11:851-7 (1997) PMID:9285483
Malhi H and Kaufman RJ. Endoplasmic reticulum stress in liver disease. J Hepatol 54:795-809 (2011) doi:10.1016/j.jhep.2010.11.005
Mantena SK et al. Mitochondrial dysfunction and oxidative stress in the pathogenesis of alcohol- and obesity-induced fatty liver diseases. Free Radic Biol Med 44:1259-72 (2008) doi:10.1016/j.freeradbiomed.2007.12.029
Serviddio G et al. Mitochondrial involvement in non-alcoholic steatohepatitis. Mol Aspects Med 29:22-35 (2008) doi:10.1016/j.mam.2007.09.014
Begriche K et al. Mitochondrial adaptations and dysfunctions in nonalcoholic fatty liver disease. Hepatology 58:1497-507 (2013) doi:10.1002/hep.26226
